Organism: Liquorilactobacillus uvarum DSM 19971. Proteins placed by automatic annotation (unreviewed entries).

Sub-pathway: CoA from (R)-pantothenate
Step 1 of 5: pantothenate kinase (EC 2.7.1.33). Genes: coaA (FD20_GL002293, A0A0R1PZW2)
  (R)-pantothenate + ATP = (R)-4'-phosphopantothenate + ADP + H(+) [RHEA:16373]
Step 3 of 5: phosphopantothenoylcysteine decarboxylase (EC 4.1.1.36); phosphopantothenate--cysteine ligase (CTP) (EC 6.3.2.5). Genes: coaBC (FD20_GL001371, A0A0R1Q2M5)
  N-[(R)-4-phosphopantothenoyl]-L-cysteine + H(+) = (R)-4'-phosphopantetheine + CO2 [RHEA:16793]
  (R)-4'-phosphopantothenate + L-cysteine + CTP = N-[(R)-4-phosphopantothenoyl]-L-cysteine + CMP + diphosphate + H(+) [RHEA:19397]
Step 4 of 5: pantetheine-phosphate adenylyltransferase (EC 2.7.7.3). Genes: coaD (FD20_GL001446, A0A0R1QCZ2)
  (R)-4'-phosphopantetheine + ATP + H(+) = 3'-dephospho-CoA + diphosphate [RHEA:19801]
Step 5 of 5: dephospho-CoA kinase (EC 2.7.1.24). Genes: coaE (FD20_GL001322, A0A0R1Q2G6)
  3'-dephospho-CoA + ATP = ADP + CoA + H(+) [RHEA:18245]

Pathway: coenzyme A biosynthesis (cofactor biosynthesis) in Liquorilactobacillus uvarum DSM 19971.
